Purine metabolism in Corynebacterium deserti GIMN1 010
Subsystem of EMBL GEMs Corynebacterium deserti GIMN1 010, a genome-scale metabolic model of Corynebacterium deserti GIMN1 010. It holds 4 reactions and 2 genes.
The model file names no subsystems; reactions are grouped by the subsystem or pathway that their identifiers have in BiGG, VMH, KEGG or MetaCyc, so a group may be only a fragment of its pathway.

1. Allantoin transport in via proton symport (ALLTNt2r)
   Allantoin [extracellular space] + H+ [extracellular space] ⇌ Allantoin [cytosol] + H+ [cytosol]
   Genes: WP_053544746.1

2. Deoxyadenosine kinase (DADNK), EC 2.7.1.76
   ATP + Deoxyadenosine → ADP + DAMP + H+  (cytosol)

3. Deoxyguanosine kinase (DGNSK), EC 2.7.1.113, 2.7.1.145, 2.7.1.74
   ATP + Deoxyguanosine → ADP + DGMP + H+  (cytosol)

4. Nucleoside diphosphate kinase  ATPIDP (NDPK9), EC 2.7.4.6
   ATP + IDP → ADP + ITP  (cytosol)
   Genes: WP_053545460.1

Genes: WP_053544746.1, WP_053545460.1